D-Amino acid metabolism - Burkholderia savannae
KEGG pathway bsav00470
Organism: Burkholderia savannae (Prokaryotes > Bacteria > Betaproteobacteria > Burkholderia)
Genes are placed on KEGG's reference pathway by orthology. The organism may not use every step.
Class: Metabolism > Metabolism of other amino acids

[Hydroxyproline degradation, trans-4-hydroxy-L-proline => 2-oxoglutarate (module M00948, complete in this genome)]
1) Hydroxyproline <=> cis-4-Hydroxy-D-proline (R03296, EC 5.1.1.8). Catalysed by 4-hydroxyproline epimerase: WS86_20485.
2) cis-4-Hydroxy-D-proline => 1-Pyrroline-4-hydroxy-2-carboxylate. cis-4-Hydroxy-D-proline + Acceptor <=> 1-Pyrroline-4-hydroxy-2-carboxylate + Reduced acceptor (R11428, EC 1.5.99.-). Catalysed by D-hydroxyproline dehydrogenase subunit beta: WS86_20490; D-hydroxyproline dehydrogenase subunit alpha: WS86_20500; D-hydroxyproline dehydrogenase subunit gamma: WS86_20495.
3) 1-Pyrroline-4-hydroxy-2-carboxylate => 2,5-Dioxopentanoate. 1-Pyrroline-4-hydroxy-2-carboxylate + H2O <=> 2,5-Dioxopentanoate + Ammonia (R02280, EC 3.5.4.22). Catalysed by 1-pyrroline-4-hydroxy-2-carboxylate deaminase: WS86_20480.
4) 2,5-Dioxopentanoate => 2-Oxoglutarate. 2,5-Dioxopentanoate + NADP+ + H2O <=> 2-Oxoglutarate + NADPH + H+ (R00264, EC 1.2.1.26). Catalysed by 2,5-dioxopentanoate dehydrogenase: WS86_18130, WS86_20470, WS86_30745.

[Further reactions]
- D-Ornithine <=> 5-Amino-2-oxopentanoic acid. D-Ornithine + 2-Oxo acid <=> 5-Amino-2-oxopentanoic acid + D-Amino acid (R02459, EC 2.6.1.21). Catalysed by D-alanine transaminase: WS86_16820.
- D-Arginine <=> 5-Guanidino-2-oxopentanoate. D-Arginine + 2-Oxo acid <=> 5-Guanidino-2-oxopentanoate + D-Amino acid (R02924, EC 2.6.1.21). Catalysed by D-alanine transaminase: WS86_16820.
- L-Alanine <=> D-Alanine (R00401, EC 5.1.1.1). Catalysed by alanine racemase: WS86_22250, WS86_07600.
- D-Alanine <=> Pyruvate. D-Alanine + 2-Oxoglutarate <=> Pyruvate + D-Glutamate (R01148, EC 2.6.1.21). Catalysed by D-alanine transaminase: WS86_16820.
- D-Alanine => D-Alanyl-D-alanine. ATP + 2 D-Alanine <=> ADP + Orthophosphate + D-Alanyl-D-alanine (R01150, EC 6.3.2.4). Catalysed by D-alanine-D-alanine ligase: WS86_03105.
- D-Alanine <=> Pyruvate. D-Amino acid + Pyruvate <=> 2-Oxo acid + D-Alanine (R01344, EC 2.6.1.21). Catalysed by D-alanine transaminase: WS86_16820.
- D-Glutamine => D-Glutamate. D-Glutamine + H2O <=> D-Glutamate + Ammonia (R01579, EC 3.5.1.2). Catalysed by glutaminase: WS86_21775.
- D-Glutamate => UDP-N-acetylmuramoyl-L-alanyl-D-glutamate. ATP + UDP-N-acetylmuramoyl-L-alanine + D-Glutamate <=> ADP + Orthophosphate + UDP-N-acetylmuramoyl-L-alanyl-D-glutamate (R02783, EC 6.3.2.9). Catalysed by UDP-N-acetylmuramoylalanine--D-glutamate ligase: WS86_03085.
- L-Glutamate <=> D-Glutamate (R00260, EC 5.1.1.3). Catalysed by glutamate racemase: WS86_20740.
- D-Serine <=> Pyruvate. D-Serine <=> Pyruvate + Ammonia (R00221, EC 4.3.1.18). Catalysed by D-serine dehydratase: WS86_15855, WS86_29655.
- D-Phenylalanine => Phenylpyruvate. D-Phenylalanine + H2O + Quinone <=> Phenylpyruvate + Ammonia + Hydroquinone (R01374, EC 1.4.5.1). Catalysed by D-amino-acid dehydrogenase: WS86_05860.
- D-Phenylalanine <=> Phenylpyruvate. D-Phenylalanine + 2-Oxoglutarate <=> Phenylpyruvate + D-Glutamate (R01582, EC 2.6.1.21). Catalysed by D-alanine transaminase: WS86_16820.
- D-Cysteine => Pyruvate. D-Cysteine + H2O <=> Hydrogen sulfide + Ammonia + Pyruvate (R01874, EC 4.4.1.15). Catalysed by D-cysteine desulfhydrase: WS86_05195.
- LL-2,6-Diaminoheptanedioate <=> meso-2,6-Diaminoheptanedioate (R02735, EC 5.1.1.7). Catalysed by diaminopimelate epimerase: WS86_18200.
- meso-2,6-Diaminoheptanedioate => L-Lysine. meso-2,6-Diaminoheptanedioate <=> L-Lysine + CO2 (R00451, EC 4.1.1.20). Catalysed by diaminopimelate decarboxylase: WS86_16435, WS86_20310, WS86_02275.
- D-Lysine => 6-Amino-2-oxohexanoate. D-Lysine + 2-Oxo acid <=> 6-Amino-2-oxohexanoate + D-Amino acid (R02851, EC 2.6.1.21). Catalysed by D-alanine transaminase: WS86_16820.

[Modules complete in this genome]
- Hydroxyproline degradation, trans-4-hydroxy-L-proline => 2-oxoglutarate (M00948)
